MapMan bin: Protein modification > targeting peptide maturation > mitochondrion > mitochondrial intermediate peptidase (OCT1/MIP)
Species: Carica papaya
Database: MapMan bin assignment (PLAZA 5.0)
Identifier: 18.11.2.4
Parent bin: Protein modification > targeting peptide maturation > mitochondrion

Genes assigned to this bin (1):
- Cpa.g.sc3.294
